A KEGG organism pathway
Organism: Petaurus breviceps papuanus (sugar glider) (Eukaryotes > Animals > Mammals > other Metatheria)
Genes are placed on KEGG's reference pathway by orthology. The organism may not use every step.

Interactions and regulation (reference wiring, genes placed by orthology):
Key: -> activation, -| inhibition, => induced expression, =| repressed expression, --- binding, -+- dissociation, ..> indirect effect, -/- lost interaction, ... state change.
RAPGEF4/RAPGEF3 -> the complex of RAP1A/RAP1B + RASSF5
the complex of RAP1A/RAP1B + RASSF5 -> the complex of ITGB1 + ITGA4; the complex of ITGAL + ITGB2; the complex of 138158899 [ITGAM] + ITGB2
the complex of ITGAL + ITGB2 -> VAV2/VAV1/VAV3
the complex of ITGAL + ITGB2 ..> PTK2B
VAV2/VAV1/VAV3 -> RHOA/138169606 [RHOA]
RHOA/138169606 [RHOA] -> ROCK1/ROCK2
ROCK1/ROCK2 -> MYL2 group (MYL2, MYL5, MYL7, MYL9, MYL10, MYL11)
PTK2B ..> VAV2/VAV1/VAV3
VAV2/VAV1/VAV3 -> RAC2; CDC42; RAC1
JAM3 --- the complex of ITGB2 + 138158899 [ITGAM]
F11R --- the complex of ITGB2 + ITGAL
VCAM1 --- the complex of ITGB1 + ITGA4; MSN/EZR
VCAM1 ..> PIK3CB group (PIK3CB, PIK3CD, PIK3CA, PIK3R2, PIK3R1, 138165020 [PIK3R1_2_3], 138165383 [PIK3R1_2_3])
MSN/EZR ..> 138164246 [ACTB_G1]/138167851 [ACTB_G1]/138168839 [ACTB_G1]
PIK3CB group ..> RAC1
RAC1 -> the complex of CYBB + CYBA + NCF2 + NCF1 + NCF4
MSN/EZR --- ICAM1
ICAM1 --- the complex of ITGAL + ITGB2
ICAM1 -> PLCG1/PLCG2
ICAM1 ..> RHOA/138169606 [RHOA]
RHOA/138169606 [RHOA] ..> PTK2; PXN; BCAR1/138163037 [BCAR1]
ROCK1/ROCK2 -> MYL2 group (phosphorylation)
MYL2 group -> 138164246 [ACTB_G1]/138167851 [ACTB_G1]/138168839 [ACTB_G1]
138164246 [ACTB_G1]/138167851 [ACTB_G1]/138168839 [ACTB_G1] --- CTNNA2/CTNNA3/CTNNA1
CTNNA2/CTNNA3/CTNNA1 --- CTNNB1
THY1 --- the complex of 138158899 [ITGAM] + ITGB2
THY1 -| ARHGAP35/ARHGAP5
ARHGAP35/ARHGAP5 -| RHOA/138169606 [RHOA]
CXCL12 --- CXCR4
CXCR4 --- GNAI3 group (GNAI3, GNAI2, 138175881 [GNAI], 138176031 [GNAI])
CXCR4 ..> PTK2B
GNAI3 group -> PIK3CB group
PIK3CB group -> ITK/TXK
ITK/TXK -> VAV2/VAV1/VAV3
JAM2 --- the complex of ITGB1 + ITGA4
CD99 --- CD99
PECAM1 --- CTNNB1
PECAM1 -+- PECAM1
PRKCA/PRKCB/PRKCG ..> PTK2; PXN; BCAR1/138163037 [BCAR1]
RAP1A/RAP1B -| RHOA/138169606 [RHOA]; SIPA1
RAP1A/RAP1B --- AFDN
CLDN14 group (CLDN14, CLDN17, CLDN15, CLDN18, CLDN8, CLDN10, CLDN19, CLDN20, CLDN25, CLDN16, CLDN1, CLDN11, CLDN12, CLDN3, CLDN4, CLDN2, CLDN5, CLDN7, CLDN23, CLDN6, CLDN9, OCLN, 138146164 [CLDN], 138156689 [CLDN], 138157269 [CLDN], 138167583 [CLDN], 138167594 [CLDN], 138172334 [OCLN]) --- CLDN14 group
CDH5 --- CTNND1; CTNNB1
CDH5 -+- CDH5

Genes:
PIK3CB (138142833): phosphatidylinositol-4,5-bisphosphate 3-kinase catalytic subunit alpha/beta/delta [K00922; EC 2.7.1.153]
PIK3CD (138154225): phosphatidylinositol-4,5-bisphosphate 3-kinase catalytic subunit alpha/beta/delta [K00922; EC 2.7.1.153]
PIK3CA (138174464): phosphatidylinositol-4,5-bisphosphate 3-kinase catalytic subunit alpha/beta/delta [K00922; EC 2.7.1.153]
PLCG1 (138142530): phosphatidylinositol phospholipase C, gamma-1 [K01116; EC 3.1.4.11]
MMP2 (138157037): matrix metalloproteinase-2 (gelatinase A) [K01398; EC 3.4.24.24]
CTNNB1 (138161591): catenin beta 1 [K02105]
PIK3R2 (138143450): phosphoinositide-3-kinase regulatory subunit alpha/beta/delta [K02649]
138165020: phosphoinositide-3-kinase regulatory subunit alpha/beta/delta [K02649]
138165383: phosphoinositide-3-kinase regulatory subunit alpha/beta/delta [K02649]
PIK3R1 (138167502): phosphoinositide-3-kinase regulatory subunit alpha/beta/delta [K02649]
PRKCA (138152611): (RefSeq) protein kinase C alpha type isoform X1 [K02677; EC 2.7.11.13]
CXCR4 (138146123): C-X-C chemokine receptor type 4 [K04189]
RAPGEF4 (138146498): Rap guanine nucleotide exchange factor 4 [K04351]
RAP1A (138162251): Ras-related protein Rap-1A [K04353]
RAC1 (138158739): Ras-related C3 botulinum toxin substrate 1 [K04392]
CDC42 (138154061): cell division control protein 42 [K04393]
MAPK14 (138150120): (RefSeq) mitogen-activated protein kinase 14 isoform X1 [K04441; EC 2.7.11.24]
MAPK13 (138150124): (RefSeq) mitogen-activated protein kinase 13 isoform X1 [K04441; EC 2.7.11.24]
MAPK11 (138173051): (RefSeq) mitogen-activated protein kinase 11 [K04441; EC 2.7.11.24]
MAPK12 (138173052): (RefSeq) mitogen-activated protein kinase 12 isoform X1 [K04441; EC 2.7.11.24]
RHOA (138167109): Ras homolog gene family, member A [K04513]
138169606: Ras homolog gene family, member A [K04513]
ROCK1 (138170431): (RefSeq) rho-associated protein kinase 1 isoform X1 [K04514; EC 2.7.11.39]
GNAI3 (138162902): guanine nucleotide-binding protein G(i) subunit alpha [K04630]
GNAI2 (138167068): guanine nucleotide-binding protein G(i) subunit alpha [K04630]
138175881: guanine nucleotide-binding protein G(i) subunit alpha [K04630]
138176031: guanine nucleotide-binding protein G(i) subunit alpha [K04630]
CTNND1 (138176785): catenin (cadherin-associated protein), delta 1 [K05690]
CTNNA2 (138144559): catenin alpha [K05691]
CTNNA3 (138172197): catenin alpha [K05691]
CTNNA1 (138174126): catenin alpha [K05691]
138164246: actin, cytoplasmic 2-like [K05692]
138167851: LOW QUALITY PROTEIN: actin, cytoplasmic 1-like [K05692]
138168839: actin, cytoplasmic 2-like [K05692]
ACTN4 (138154071): actinin alpha 1/4 [K05699]
ACTN1 (138164311): actinin alpha 1/4 [K05699]
VCL (138146411): vinculin [K05700]
AFDN (138147824): afadin [K05702]
ITGAL (138158598): integrin alpha L [K05718]
ITGB1 (138159995): integrin beta 1 [K05719]
PTK2 (138155932): (RefSeq) focal adhesion kinase 1 isoform X1 [K05725; EC 2.7.10.2]
BCAR1 (138160860): breast cancer anti-estrogen resistance 1 [K05726]
138163037: breast cancer anti-estrogen resistance 1 [K05726]
VAV2 (138147066): guanine nucleotide exchange factor VAV [K05730]
VAV1 (138157530): guanine nucleotide exchange factor VAV [K05730]
VAV3 (138162929): guanine nucleotide exchange factor VAV [K05730]
ARHGAP35 (138161981): glucocorticoid receptor DNA-binding factor 1 [K05732]
PXN (138156491): paxillin [K05760]
MSN (138170975): moesin [K05763]
PLCG2 (138149213): phosphatidylinositol phospholipase C, gamma-2 [K05859; EC 3.1.4.11]
PTK2B (138149084): (RefSeq) protein-tyrosine kinase 2-beta [K05871; EC 2.7.10.2]
CLDN14 (138142033): claudin [K06087]
CLDN17 (138142042): claudin [K06087]
CLDN15 (138142206): claudin [K06087]
CLDN18 (138142815): claudin [K06087]
CLDN8 (138143724): claudin [K06087]
CLDN10 (138145688): claudin [K06087]
138146164: claudin [K06087]
CLDN19 (138146348): claudin [K06087]
CLDN20 (138147266): claudin [K06087]
CLDN25 (138155379): claudin [K06087]
138156689: claudin [K06087]
138157269: claudin [K06087]
CLDN16 (138157648): claudin [K06087]
CLDN1 (138157651): claudin [K06087]
CLDN11 (138157772): claudin [K06087]
CLDN12 (138159886): claudin [K06087]
CLDN3 (138162075): claudin [K06087]
CLDN4 (138162381): claudin [K06087]
138167583: claudin [K06087]
138167594: claudin [K06087]
CLDN2 (138170956): claudin [K06087]
CLDN5 (138171376): claudin [K06087]
CLDN7 (138173842): claudin [K06087]
CLDN23 (138174592): claudin [K06087]
CLDN6 (138176420): claudin [K06087]
CLDN9 (138176433): claudin [K06087]
OCLN (138158783): occludin [K06088]
138172334: occludin [K06088]
F11R (138147842): junctional adhesion molecule 1 [K06089]
VASP (138161946): vasodilator-stimulated phosphoprotein [K06274]
138158899: integrin alpha M [K06461]
ITGB2 (138170803): integrin beta 2 [K06464]
PECAM1 (138142898): platelet/endothelial cell adhesion molecule [K06471]
ITGA4 (138146561): integrin alpha 4 [K06483]
ICAM1 (138157489): intercellular adhesion molecule 1 [K06490]
THY1 (138147539): Thy-1 cell surface antigen [K06514]
CD99 (138149688): CD99 antigen [K06520]
VCAM1 (138162945): vascular cell adhesion molecule 1 [K06527]
CDH5 (138159466): cadherin 5, type 2, VE-cadherin [K06533]
JAM2 (138142048): junctional adhesion molecule 2 [K06735]
JAM3 (138155073): junctional adhesion molecule 3 [K06785]
138154429: tyrosine-protein phosphatase non-receptor type 11 [K07293; EC 3.1.3.48]
PTPN11 (138156330): tyrosine-protein phosphatase non-receptor type 11 [K07293; EC 3.1.3.48]
ITK (138172553): (RefSeq) tyrosine-protein kinase ITK\/TSK [K07363; EC 2.7.10.2]
RAP1B (138155820): Ras-related protein Rap-1B [K07836]
RAC2 (138156648): Ras-related C3 botulinum toxin substrate 2 [K07860]
RHOH (138174953): Ras homolog gene family, member H [K07873]
EZR (138147776): ezrin [K08007]
CYBA (138159515): cytochrome b-245, alpha polypeptide [K08009]
NCF2 (138150987): neutrophil cytosolic factor 2 [K08010]
NCF1 (138162392): neutrophil cytosolic factor 1 [K08011]
NCF4 (138156741): neutrophil cytosolic factor 4 [K08012]
SIPA1 (138144856): signal-induced proliferation-associated gene 1 [K08013]
RAPGEF3 (138164713): Rap guanine nucleotide exchange factor 3 [K08014]
RASSF5 (138151205): Ras association domain-containing protein 5 [K08015]
TXK (138174983): (RefSeq) tyrosine-protein kinase TXK [K08016; EC 2.7.10.2]
CXCL12 (138148540): C-X-C motif chemokine 12 [K10031]
MYL2 (138156232): myosin regulatory light chain 2 [K10351]
MYL5 (138149538): myosin regulatory light chain 5 [K12753]
MYL7 (138149244): myosin regulatory light chain 7 [K12754]
MYL9 (138153557): myosin regulatory light chain 9 [K12755]
MYL10 (138162067): myosin regulatory light chain 10 [K12756]
MYL11 (138158613): fast skeletal myosin light chain 2 [K12758]
ARHGAP5 (138175511): Rho GTPase-activating protein 5 [K13709]
ROCK2 (138146817): (RefSeq) rho-associated protein kinase 2 isoform X1 [K17388; EC 2.7.11.39]
PRKCB (138175800): (RefSeq) protein kinase C beta type isoform X1 [K19662; EC 2.7.11.13]
PRKCG (138173391): (RefSeq) protein kinase C gamma type [K19663; EC 2.7.11.13]
CYBB (138142396): NADPH oxidase 2 [K21421; EC 1.-.-.-]

The pathway described above: Leukocyte transendothelial migration - Petaurus breviceps papuanus (sugar glider)
KEGG pathway pbrv04670
Class: Organismal Systems > Immune system
